A KEGG organism pathway
Organism: Pipistrellus kuhlii (Kuhl's pipistrelle) (Eukaryotes > Animals > Mammals > Chiroptera)
The steps and any description are KEGG's general ones. This genome's genes are matched to them by orthology.

Genes
MDH1 (118717425): malate dehydrogenase, cytoplasmic [K00025; EC 1.1.1.37]
118713069: glutamate dehydrogenase 1, mitochondrial-like [K00261; EC 1.4.1.3]
GLUD1 (118732142): glutamate dehydrogenase 1, mitochondrial isoform X1 [K00261; EC 1.4.1.3]
GLS (118709835): glutaminase kidney isoform, mitochondrial isoform X1 [K01425; EC 3.5.1.2]
GLS2 (118728871): glutaminase liver isoform, mitochondrial isoform X1 [K01425; EC 3.5.1.2]
FXYD2 (118713296): sodium/potassium-transporting ATPase subunit gamma isoform X1 [K01538]
ATP1A3 (118702301): sodium/potassium-transporting ATPase subunit alpha-3 isoform X1 [K01539; EC 7.2.2.13]
ATP1A2 (118721573): sodium/potassium-transporting ATPase subunit alpha-2 [K01539; EC 7.2.2.13]
118721574: sodium/potassium-transporting ATPase subunit alpha-4 [K01539; EC 7.2.2.13]
ATP1A1 (118727140): sodium/potassium-transporting ATPase subunit alpha-1 isoform X1 [K01539; EC 7.2.2.13]
ATP1B3 (118715268): sodium/potassium-transporting ATPase subunit beta-3 isoform X1 [K01540]
ATP1B1 (118721767): sodium/potassium-transporting ATPase subunit beta-1 [K01540]
ATP1B4 (118722160): protein ATP1B4 isoform X1 [K01540]
ATP1B2 (118726804): sodium/potassium-transporting ATPase subunit beta-2 [K01540]
118729081: LOW QUALITY PROTEIN: sodium/potassium-transporting ATPase subunit beta-3-like [K01540]
PCK1 (118707967): phosphoenolpyruvate carboxykinase, cytosolic [GTP] [K01596; EC 4.1.1.32]
PCK2 (118725631): phosphoenolpyruvate carboxykinase [GTP], mitochondrial [K01596; EC 4.1.1.32]
AQP1 (118727820): aquaporin-1 [K09864]
SLC9A3 (118703010): sodium/hydrogen exchanger 3 isoform X1 [K12040]
SLC4A4 (118705485): electrogenic sodium bicarbonate cotransporter 1 isoform X1 [K13575]
SLC38A3 (118715653): solute carrier family 38 (sodium-coupled neutral amino acid transporter), member 3 [K13576]
SLC25A10 (118704544): solute carrier family 25 (mitochondrial dicarboxylate transporter), member 10 [K13577]
CA2 (118718501): carbonic anhydrase 2 [K18245; EC 4.2.1.1]
CA4 (118726299): carbonic anhydrase 4 [K18246; EC 4.2.1.1]

This pathway is Proximal tubule bicarbonate reclamation - Pipistrellus kuhlii (Kuhl's pipistrelle).
KEGG pathway pkl04964
Class: Organismal Systems > Excretory system
